Organism: Ruminococcus champanellensis 18P13 = JCM 17042. Proteins placed by automatic annotation (unreviewed entries).

Sub-pathway: AMP from ADP
Step 1 of 1: adenylate kinase (EC 2.7.4.3). Genes: adk (RUM_14880, D4LD92)
  AMP + ATP = 2 ADP [RHEA:12973]

Pathway: AMP biosynthesis via salvage pathway (purine metabolism) in Ruminococcus champanellensis 18P13 = JCM 17042.
